Isoprenoid biosynthesis in Haloterrigena turkmenica DSM 5511

Genome GCF_000025325.1 (Euryarchaeota); 9 of 18 orthologous groups present.

- GlpA, Glycerol-3-phosphate dehydrogenase (COG0578; EC 1.1.5.3): HTUR_RS14625 (WP_012944095.1, 556 aa), HTUR_RS24545 (WP_012946074.1, 424 aa)
  a quinone + sn-glycerol 3-phosphate = dihydroxyacetone phosphate + a quinol
- GldA, Glycerol dehydrogenase (COG0371; EC 1.1.1.6): HTUR_RS15720 (WP_012944315.1, 353 aa)
  glycerol + NAD(+) = dihydroxyacetone + NADH + H(+)
- PksG, 3-hydroxy-3-methylglutaryl CoA synthase (COG3425; EC 2.3.3.10): HTUR_RS09475 (WP_012943099.1, 474 aa), HTUR_RS11400 (WP_012943473.1, 445 aa), HTUR_RS20560 (WP_012945260.1, 473 aa), HTUR_RS21630 (WP_012945477.1, 474 aa)
  acetoacetyl-CoA + acetyl-CoA + H2O = (3S)-3-hydroxy-3-methylglutaryl-CoA + CoA + H(+)
- HMG1, Hydroxymethylglutaryl-CoA reductase (COG1257; EC 1.1.1.34): HTUR_RS02700 (WP_012941756.1, 408 aa)
  (R)-mevalonate + 2 NADP(+) + CoA = (3S)-3-hydroxy-3-methylglutaryl-CoA + 2 NADPH + 2 H(+)
- ERG12, Mevalonate kinase (COG1577; EC 2.7.1.36): HTUR_RS12555 (WP_012943696.1, 328 aa)
  (R)-mevalonate + ATP = (R)-5-phosphomevalonate + ADP + H(+)
- MVD1, Mevalonate pyrophosphate decarboxylase (COG3407; EC 4.1.1.33): HTUR_RS05385 (WP_012942288.1, 327 aa)
  (R)-5-diphosphomevalonate + ATP = isopentenyl diphosphate + ADP + CO2 + phosphate
- Idi, Isopentenyldiphosphate isomerase (COG1443; EC 5.3.3.2): HTUR_RS03860 (WP_012941988.1, 186 aa)
  isopentenyl diphosphate = dimethylallyl diphosphate
- LldD, Isopentenyl-diphosphate delta-isomerase (COG1304; EC 5.3.3.2): HTUR_RS14345 (WP_049941909.1, 380 aa), HTUR_RS20350 (WP_012945218.1, 360 aa), HTUR_RS22715 (WP_226377572.1, 344 aa)
  isopentenyl diphosphate = dimethylallyl diphosphate
- IspA, Geranylgeranyl pyrophosphate synthase (COG0142; EC 2.5.1.10): HTUR_RS12540 (WP_012943693.1, 349 aa), HTUR_RS16425 (WP_012944456.1, 280 aa)
  isopentenyl diphosphate + (2E)-geranyl diphosphate = (2E,6E)-farnesyl diphosphate + diphosphate
Not found in this genome: GpsA (COG0240), DAK1 (COG2376), ERG8 (COG3890), Dxr (COG0743), IspD (COG1211), IspE (COG1947), IspF (COG0245), IspG (COG0821), IspH (COG0761)
